Pathway: Histidine metabolism - Enterobacter sichuanensis
KEGG pathway esh00340
Organism: Enterobacter sichuanensis (Prokaryotes > Bacteria > Enterobacteria > Enterobacter)
Genes are placed on KEGG's reference pathway by orthology. The organism may not use every step.
Class: Metabolism > Amino acid metabolism

Histidine biosynthesis, PRPP => histidine (module M00026, complete in this genome):
Step 1: 5-Phospho-alpha-D-ribose 1-diphosphate <=> 1-(5-Phospho-D-ribosyl)-ATP. 1-(5-Phospho-D-ribosyl)-ATP + Diphosphate <=> ATP + 5-Phospho-alpha-D-ribose 1-diphosphate (R01071, EC 2.4.2.17). Catalysed by ATP phosphoribosyltransferase: C1N69_14830.
Step 2: 1-(5-Phospho-D-ribosyl)-ATP => Phosphoribosyl-AMP. 1-(5-Phospho-D-ribosyl)-ATP + H2O <=> Phosphoribosyl-AMP + Diphosphate (R04035, EC 3.6.1.31). Catalysed by phosphoribosyl-AMP cyclohydrolase / phosphoribosyl-ATP pyrophosphohydrolase: C1N69_14865.
Step 3: Phosphoribosyl-AMP => 5-(5-Phospho-D-ribosylaminoformimino)-1-(5-phosphoribosyl)-imidazole-4-carboxamide. Phosphoribosyl-AMP + H2O <=> 5-(5-Phospho-D-ribosylaminoformimino)-1-(5-phosphoribosyl)-imidazole-4-carboxamide (R04037, EC 3.5.4.19). Catalysed by phosphoribosyl-AMP cyclohydrolase / phosphoribosyl-ATP pyrophosphohydrolase: C1N69_14865.
Step 4: 5-(5-Phospho-D-ribosylaminoformimino)-1-(5-phosphoribosyl)-imidazole-4-carboxamide <=> N-(5'-Phospho-D-1'-ribulosylformimino)-5-amino-1-(5''-phospho-D-ribosyl)-4-imidazolecarboxamide (R04640, EC 5.3.1.16). Catalysed by phosphoribosylformimino-5-aminoimidazole carboxamide ribotide isomerase: hisA (C1N69_14855).
Step 5: N-(5'-Phospho-D-1'-ribulosylformimino)-5-amino-1-(5''-phospho-D-ribosyl)-4-imidazolecarboxamide => D-erythro-1-(Imidazol-4-yl)glycerol 3-phosphate. N-(5'-Phospho-D-1'-ribulosylformimino)-5-amino-1-(5''-phospho-D-ribosyl)-4-imidazolecarboxamide + L-Glutamine <=> D-erythro-1-(Imidazol-4-yl)glycerol 3-phosphate + 1-(5'-Phosphoribosyl)-5-amino-4-imidazolecarboxamide + L-Glutamate (R04558, EC 4.3.2.10). Catalysed by imidazole glycerol-phosphate synthase subunit HisF: hisF (C1N69_14860); imidazole glycerol-phosphate synthase subunit HisH: hisH (C1N69_14850).
Step 6: D-erythro-1-(Imidazol-4-yl)glycerol 3-phosphate => 3-(Imidazol-4-yl)-2-oxopropyl phosphate. D-erythro-1-(Imidazol-4-yl)glycerol 3-phosphate <=> 3-(Imidazol-4-yl)-2-oxopropyl phosphate + H2O (R03457, EC 4.2.1.19). Catalysed by imidazoleglycerol-phosphate dehydratase / histidinol-phosphatase: C1N69_14845.
Step 7: 3-(Imidazol-4-yl)-2-oxopropyl phosphate <=> L-Histidinol phosphate. L-Histidinol phosphate + 2-Oxoglutarate <=> 3-(Imidazol-4-yl)-2-oxopropyl phosphate + L-Glutamate (R03243, EC 2.6.1.9). Catalysed by histidinol-phosphate aminotransferase: C1N69_14840.
Step 8: L-Histidinol phosphate => L-Histidinol. L-Histidinol phosphate + H2O <=> L-Histidinol + Orthophosphate (R03013, EC 3.1.3.15). Catalysed by imidazoleglycerol-phosphate dehydratase / histidinol-phosphatase: C1N69_14845.
Step 9: L-Histidinol => L-Histidinal. L-Histidinol + NAD+ <=> L-Histidinal + NADH + H+ (R03012, EC 1.1.1.23). Catalysed by histidinol dehydrogenase: hisD (C1N69_14835).
Step 10: L-Histidinal => L-Histidine. L-Histidinal + H2O + NAD+ <=> L-Histidine + NADH + H+ (R01163, EC 1.1.1.23). Catalysed by histidinol dehydrogenase: hisD.

Histidine degradation, histidine => N-formiminoglutamate => glutamate (module M00045, complete in this genome):
Step 1: L-Histidine => Urocanate. L-Histidine <=> Urocanate + Ammonia (R01168, EC 4.3.1.3). Catalysed by histidine ammonia-lyase: hutH (C1N69_06635).
Step 2: Urocanate => 4-Imidazolone-5-propanoate. 4-Imidazolone-5-propanoate <=> Urocanate + H2O (R02914, EC 4.2.1.49). Catalysed by urocanate hydratase: hutU (C1N69_06630).
Step 3: 4-Imidazolone-5-propanoate => N-Formimino-L-glutamate. 4-Imidazolone-5-propanoate + H2O <=> N-Formimino-L-glutamate (R02288, EC 3.5.2.7). Catalysed by imidazolonepropionase: C1N69_06615.
Step 4: N-Formimino-L-glutamate => N-Formyl-L-glutamate. Reaction R02286. No gene is listed for this step.
Step 5: N-Formyl-L-glutamate => L-Glutamate. Reaction R00525. No gene is listed for this step.
- Alternative to steps 4-5: N-Formimino-L-glutamate => L-Glutamate. N-Formimino-L-glutamate + H2O <=> L-Glutamate + Formamide (R02285, EC 3.5.3.8). Catalysed by formiminoglutamase: C1N69_06620.

Further reactions:
- L-Glutamate + L-Cysteine => gamma-L-Glutamyl-L-cysteine. ATP + L-Glutamate + L-Cysteine <=> ADP + Orthophosphate + gamma-L-Glutamyl-L-cysteine (R00894, EC 6.3.2.2). Catalysed by glutamate---cysteine ligase: gshA (C1N69_17840).
- Imidazole-4-acetaldehyde => Imidazole-4-acetate. Imidazole-4-acetaldehyde + NAD+ + H2O <=> Imidazole-4-acetate + NADH + H+ (R04065, EC 1.2.1.3). Catalysed by aldehyde dehydrogenase (NAD+): C1N69_02760.

Compounds on the reference map, across all species:
L-Glutamate; 2-Oxoglutarate; L-Aspartate; L-Cysteine; 5-Phospho-alpha-D-ribose 1-diphosphate; L-Histidine; Carnosine; Histamine; N-Formimino-L-glutamate; gamma-L-Glutamyl-L-cysteine; Urocanate; L-Histidinol; N-Formyl-L-aspartate; N-Formyl-L-glutamate; L-Histidinol phosphate; N(pi)-Methyl-L-histidine; beta-Alanyl-N(pi)-methyl-L-histidine; 3-(Imidazol-4-yl)-2-oxopropyl phosphate; L-Histidinal; 1-(5-Phospho-D-ribosyl)-ATP; Phosphoribosyl-AMP; Imidazole-4-acetate; Imidazol-5-yl-pyruvate; N-Formimino-L-aspartate; 4-Imidazolone-5-propanoate; 1-(5-Phosphoribosyl)imidazole-4-acetate; D-erythro-1-(Imidazol-4-yl)glycerol 3-phosphate; 1-(5'-Phosphoribosyl)-5-amino-4-imidazolecarboxamide; 5-(5-Phospho-D-ribosylaminoformimino)-1-(5-phosphoribosyl)-imidazole-4-carboxamide; N-(5'-Phospho-D-1'-ribulosylformimino)-5-amino-1-(5''-phospho-D-ribosyl)-4-imidazolecarboxamide; N-Methylhistamine; Imidazole-4-acetaldehyde; (1-Ribosylimidazole)-4-acetate; 4-Imidazolone-5-acetate; 4-(beta-Acetylaminoethyl)imidazole; Hydantoin-5-propionate; Imidazole lactate; Ergothioneine; Thiourocanic acid; 4-Oxoglutaramate; Hercynine; Methylimidazole acetaldehyde; Methylimidazoleacetic acid; N-Carbamyl-L-glutamate; Isoglutamine; Formylisoglutamine; Dihydrourocanate; S-(Hercyn-2-yl)-L-cysteine S-oxide; gamma-L-Glutamyl-S-(hercyn-2-yl)-L-cysteine S-oxide

Modules complete in this genome:
- Histidine biosynthesis, PRPP => histidine (M00026)
- Histidine degradation, histidine => N-formiminoglutamate => glutamate (M00045)

Related pathways:
- Pentose phosphate pathway; Purine metabolism; Alanine, aspartate and glutamate metabolism
